Gluconeogenesis in Candidatus Hoaglandella endobia

Genome GCF_900044015.1 (Gammaproteobacteria); 1 of 6 orthologous groups present.

- SuhB, Archaeal fructose-1,6-bisphosphatase (COG0483; EC 3.1.3.11): A4A70_RS00270 (WP_067567351.1, 262 aa)
  beta-D-fructose 1,6-bisphosphate + H2O = beta-D-fructose 6-phosphate + phosphate
Not found in this genome: PpsA (COG0574), PckA (COG1866), PckG (COG1274), Fbp (COG0158), FbpC (COG3855)
